EMBL GEMs Neptunomonas phycophila CECT 8716: Glycine, serine, alanine, and threonine metabolism
Organism: Neptunomonas phycophila CECT 8716
3 reactions and 2 genes.
The model file names no subsystems; reactions are grouped by the subsystem or pathway that their identifiers have in BiGG, VMH, KEGG or MetaCyc, so a group may be only a fragment of its pathway.

- L-Homoserine + NAD+ ⇌ L-Aspartate 4-semialdehyde + H+ + NADH in the cytosol. HSDx (EC 1.1.1.3), encoded by FLM49_RS01435.
- L-Allo-threonine → Acetaldehyde + Glycine in the cytosol. L-allo-Threonine Aldolase (EC 4.1.2.5), encoded by glyA.
- L-Threonine → Acetaldehyde + Glycine in the cytosol. Threonine aldolase (EC 4.1.2.5), encoded by glyA.

Genes: FLM49_RS01435, glyA